# Dorso-ventral axis formation - Scyliorhinus torazame (cloudy catshark)
KEGG pathway stoz04320
Organism: Scyliorhinus torazame (cloudy catshark) (Eukaryotes > Animals > other Vertebrates > Cartilaginous fishes)
The steps and any description are KEGG's general ones. This genome's genes are matched to them by orthology.
Only part of this genome's gene assignments is listed here.
Class: Organismal Systems > Development and regeneration

Interactions and regulation (reference wiring, genes placed by orthology):
Key: -> activation, -| inhibition, => induced expression, =| repressed expression, --- binding, -+- dissociation, ..> indirect effect, -/- lost interaction, ... state change.
braf phosphorylates map2k1
map2k1 phosphorylates mapk1

Genes:
cpeb3 (140393082): cytoplasmic polyadenylation element-binding protein [K02602]
sos2 (140401687): son of sevenless [K03099]
140420246: son of sevenless [K03099]
braf (140396112): B-Raf proto-oncogene serine/threonine-protein kinase [K04365; EC 2.7.11.1]
map2k1 (140387366): mitogen-activated protein kinase kinase 1 [K04368; EC 2.7.12.2]
mapk1 (140410348): mitogen-activated protein kinase 1/3 [K04371; EC 2.7.11.24]
